Pathway: DNA replication - Halopseudomonas maritima
KEGG pathway harr03030
Organism: Halopseudomonas maritima (Prokaryotes > Bacteria > other Gammaproteobacteria > Halopseudomonas)
Derived from the reference map by orthology, which does not show that the pathway is active here.
Class: Genetic Information Processing > Replication and repair

[Genes]
- HV822_06470: 3'-5' exonuclease [K02342; EC 2.7.7.7]
- dnaQ (HV822_15840): DNA polymerase III subunit epsilon [K02342; EC 2.7.7.7]
- HV822_18045: 3'-5' exonuclease [K02342; EC 2.7.7.7]
- dnaE (HV822_13585): DNA polymerase III subunit alpha [K02337; EC 2.7.7.7]
- dnaX (HV822_02870): DNA polymerase III subunit gamma/tau [K02343; EC 2.7.7.7]
- HV822_16225: DNA polymerase III subunit delta' [K02341; EC 2.7.7.7]
- holA (HV822_14220): DNA polymerase III subunit delta [K02340; EC 2.7.7.7]
- HV822_12505: DNA polymerase III subunit chi [K02339; EC 2.7.7.7]
- dnaN (HV822_08540): DNA polymerase III subunit beta [K02338; EC 2.7.7.7]
- dnaB (HV822_14005): replicative DNA helicase [K02314; EC 5.6.2.3]
- dnaG (HV822_11070): DNA primase [K02316; EC 2.7.7.101]
- ssb (HV822_06895): single-stranded DNA-binding protein [K03111]
- rnhA (HV822_15835): ribonuclease HI [K03469; EC 3.1.26.4]
- rnhB (HV822_13580): ribonuclease HII [K03470; EC 3.1.26.4]
- polA (HV822_07650): DNA polymerase I [K02335; EC 2.7.7.7]
- ligA (HV822_15395): NAD-dependent DNA ligase LigA [K01972; EC 6.5.1.2]
